# Trit1
Organism: Mus musculus (translated from human by orthology)
Evidence: text mining, prediction, high-throughput screens or automatic expansion of pathway diagrams; not curated as such by hand
Identifier: Q80UN9
Protein name: tRNA dimethylallyltransferase

Text-mined or predicted regulation:
- Hif1a (Hypoxia-inducible factor 1-alpha) regulates transcription of Trit1 [HTRIdb, PAZAR, DoRothEA confidence D; PMID 19828020]
- Transcription factors without a cited paper, each regulates transcription of Trit1: Cebpa, Ctcf, Egr1, Esr1, Ets1, Fos, Foxa1, Gata3, Mitf, Prdm14, Spi1, Stat1, Tfap2c [PAZAR, DoRothEA confidence D]; Nr1h3 [ReMap, DoRothEA confidence D]; Rfx1 [JASPAR, ReMap, DoRothEA confidence C]